# DNA replication - Segatella hominis
KEGG pathway shoi03030
Organism: Segatella hominis (Prokaryotes > Bacteria > Bacteroidota > Segatella)
The steps and any description are KEGG's general ones. This genome's genes are matched to them by orthology.
Only part of this genome's gene assignments is listed here.
Class: Genetic Information Processing > Replication and repair

Genes
- ligA (KUA50_004570): DNA ligase (NAD+) [K01972; EC 6.5.1.2]
- dnaB (KUA50_003485): replicative DNA helicase [K02314; EC 5.6.2.3]
- dnaB (KUA50_015685): replicative DNA helicase [K02314; EC 5.6.2.3]
- dnaG (KUA50_008680): DNA primase [K02316; EC 2.7.7.101]
- polA (KUA50_012180): DNA polymerase I [K02335; EC 2.7.7.7]
- dnaE (KUA50_015060): DNA polymerase III subunit alpha [K02337; EC 2.7.7.7]
- dnaN (KUA50_002905): DNA polymerase III subunit beta [K02338; EC 2.7.7.7]
- holA (KUA50_006930): DNA polymerase III subunit delta [K02340; EC 2.7.7.7]
- KUA50_006080: single-stranded DNA-binding protein [K03111]
